L-homocysteine biosynthesis in Leishmania braziliensis

Class: Amino-acid biosynthesis. Proteins placed by automatic annotation (unreviewed entries).

Sub-pathway: L-homocysteine from S-adenosyl-L-homocysteine
Step 1 of 1: adenosylhomocysteinase (EC 3.13.2.1). Genes: LBRM_35_4140 (A4HPQ8), LBRM_35_4150 (A4HPQ9)
  S-adenosyl-L-homocysteine + H2O = L-homocysteine + adenosine [RHEA:21708]
